EMBL GEMs Paenibacillus harenae DSM 16969, a genome-scale metabolic model of Paenibacillus harenae DSM 16969: subsystems with one or two reactions
The model file names no subsystems; reactions are grouped by the subsystem or pathway that their identifiers have in BiGG, VMH, KEGG or MetaCyc, so a group may be only a fragment of its pathway.

Glycolysis
- ATP + 2 H+ + 2-Dehydro-D-gluconate → ADP + 6-Phospho-2-dehydro-D-gluconate in the cytosol. Dehydrogluconokinase (EC 2.7.1.13), encoded by WP_051251302.1.
- NADPH + 6-Phospho-2-dehydro-D-gluconate ⇌ 6-Phospho-D-gluconate + 2 H+ + NADP+ in the cytosol. Phosphogluconate 2 dehydrogenase (EC 1.1.1.43), encoded by WP_028610777.1.

Tyrosine metabolism
- 5-Carboxymethyl-2-hydroxymuconate → 5-Carboxy-2-oxohept-3-enedioate in the cytosol. 5 carboxymethyl 2 hydroxymuconate delta isomerase (EC 5.3.3.10), no gene assigned.
- 2-Hydroxyhepta-2-4-dienedioate ⇌ 2-Oxohept-3-ene-1,7-dioate in the cytosol. 2-hydroxyhepta-2,4-diene-1,7-dioate isomerase, encoded by WP_028609878.1 or WP_029192480.1.

Carbohydrate Metabolism
- (S)-2-Acetolactate + H+ → CO2 + R Acetoin in the cytosol. Acetolactate decarboxylase (EC 4.1.1.5), no gene assigned.

Vitamins & Cofactor Biosynthesis
- Acyl carrier protein + H2O → Apoprotein + H+ + Pantetheine 4'-phosphate in the cytosol. [acyl-carrier-protein] phosphodiesterase (EC 3.1.4.14), encoded by WP_028609146.1 or WP_028610209.1.

Propanoate metabolism
- ATP + CoA + Propionate (n-C3:0) → AMP + Propanoyl-CoA + Diphosphate in the cytosol. Acetyl-CoA synthase (propionate) (EC 6.2.1.17), encoded by WP_028611155.1.
- ATP + Bicarbonate + Propanoyl-CoA → ADP + H+ + (S)-Methylmalonyl-CoA + Phosphate in the cytosol. Propionyl-CoA carboxylase (EC 6.4.1.3), encoded by WP_028612322.1.

Alternate Carbon, Butanediol Metabolism
- CoA + NAD+ + R Acetoin → Acetaldehyde + Acetyl-CoA + H+ + NADH in the cytosol. Acetoin dehydrogenase, encoded by WP_028611156.1 and WP_028611157.1 and WP_029192470.1.

Nucleotides
- DAMP + DATP ⇌ 2 DADP in the cytosol. Adenylate kinase (d form), encoded by WP_028609634.1.
- ATP + H+ + Sulfate → Adenosine 5'-phosphosulfate + Diphosphate in the cytosol. Sulfate adenylyltransferase (EC 2.7.7.4), encoded by WP_028609623.1.

Coenzymes and prosthetic groups
- 5-amino-1-(5-phospho-D-ribosyl)imidazole + H2O → 4-Amino-5-hydroxymethyl-2-methylpyrimidine + Glycolaldehyde + 0.5 O2 + Phosphate in the cytosol. 4 amino 5 hydroxymethyl 2 methylpyrimidine synthetase, encoded by WP_028609914.1.
- Dethiobiotin + 2 Sulfur → Biotin + H+ + Hydrogen sulfide in the cytosol. Biotin synthase (EC 2.8.1.6), encoded by WP_028609430.1.

Purine metabolism (De novo)
- 5-amino-1-(5-phospho-D-ribosyl)imidazole + ATP + CO2 + H2O → 5-amino-1-(5-phospho-D-ribosyl)imidazole-4-carboxylate + ADP + 2 H+ + Phosphate in the cytosol. Phosphoribosylaminoimidazole carboxylase  ATP dependent, encoded by WP_028612391.1 and WP_028612392.1.

Glycerolipid metabolism
- D-Glyceraldehyde + H+ + NADPH → Glycerol + NADP+ in the cytosol. Alcohol dehydrogenase  glycerol  NADP (EC 1.1.1.72), encoded by WP_028608802.1 or WP_029192630.1.
- ATP + Dihydroxyacetone → ADP + Dihydroxyacetone phosphate + H+ in the cytosol. Dihydroxyacetone kinase (EC 2.7.1.29), encoded by WP_036720720.1.

Redox Metabolism
- Formaldehyde + H2O + NAD+ → Formate + 2 H+ + NADH in the cytosol. Aldehyde dehydrogenase  formaldehyde  NAD (EC 1.2.1.46), encoded by WP_029192668.1.

Starch metabolism
- 199 H2O + Amylose (n=300 repeat units, alpha-1,4-glc) → 100 D-Glucose + 100 Maltose in the extracellular space. Amylose hydrolysis by alpha-1,4-amylase, encoded by WP_051251417.1.

Sulfur metabolism
- Adenosine 5'-phosphosulfate + Reduced thioredoxin → AMP + 2 H+ + Sulfite + Oxidized thioredoxin in the cytosol. Adenosine 5'-phosphosulfate reductase; (EC 1.8.4.10), encoded by WP_028609624.1.

ATP-driven transport
- ATP [cytosol] + H2O [cytosol] + L-Arginine [extracellular space] → ADP [cytosol] + L-Arginine [cytosol] + H+ [cytosol] + Phosphate [cytosol]. L-arginine transport via ABC system (EC 3.6.3.21), encoded by WP_028608422.1 and WP_028611703.1 and WP_084134706.1.
- ATP [cytosol] + H2O [cytosol] + L-Lysine [extracellular space] → ADP [cytosol] + H+ [cytosol] + L-Lysine [cytosol] + Phosphate [cytosol]. L-lysine transport via ABC system (EC 3.6.3.21), encoded by WP_084134829.1.

Starch and sucrose metabolism
- H2O + Cellobiose → 2 D-Glucose in the cytosol. Beta-glucosidase (EC 3.2.1.74), encoded by WP_028609774.1 or WP_028611663.1.

Aromatic Compounds Degradation, Toluene Pathway
- O2 + Catechol → 2-Hydroxymuconate semialdehyde in the cytosol. Catechol 2 3 dioxygenase (EC 1.13.11.2), no gene assigned.
- H2O + 2-Hydroxymuconate semialdehyde → Formate + 2 H+ + 2-Oxopent-4-enoate in the cytosol. 2 hydroxymuconic semi aldehyde (EC 3.7.1.9), encoded by WP_028608866.1.

Cellulose Metabolism
- Phosphate + Cellobiose ⇌ D-Glucose 1-phosphate + D-Glucose in the cytosol. Cellobiose phosphorylase (EC 2.4.1.20), encoded by WP_028608967.1.

Folate biosynthesis
- Dihydroneopterin → Glycolaldehyde + 2 Amino 4 hydroxy 6 hydroxymethyl 7 8 dihydropteridine in the cytosol. Dihydroneopterin aldolase, encoded by WP_028609611.1.
- 4-Aminobenzoate + 2 Amino 4 hydroxy 6 hydroxymethyl 7 8 dihydropteridine → Dihydropteroate + H2O in the cytosol. Dihydropteroate synthase, encoded by WP_028609610.1.

UTP/CTP de novo Synthesis
- (S)-Dihydroorotate + Menaquinone 6 ⇌ Orotate + Menaquinol 6 in the cytosol. DHORD3 (EC 1.3.3.1), encoded by WP_028610329.1.

Riboflavin metabolism
- GTP + 3 H2O → Formate + 2 H+ + Diphosphate + 2 5 Diamino 6 hydroxy 4 5 phosphoribosylamino pyrimidine in the cytosol. GTP cyclohydrolase II, encoded by WP_028610483.1 or WP_028611998.1.
- H+ + H2O + 2 5 Diamino 6 hydroxy 4 5 phosphoribosylamino pyrimidine → 5-Amino-6-(5'-phosphoribosylamino)uracil + Ammonium in the cytosol. Diaminohydroxyphosphoribosylaminopyrimidine deaminase, encoded by WP_028610481.1.

Fructose and mannose metabolism
- D-Fructose 1-phosphate ⇌ Dihydroxyacetone phosphate + D-Glyceraldehyde in the cytosol. D Fructose 1 phosphate D glyceraldehyde 3 phosphate lyase (EC 4.1.2.13), encoded by WP_028609473.1 or WP_036717578.1.
- NAD+ + D-Sorbitol → D-Fructose + H+ + NADH in the cytosol. D sorbitol dehydrogenase  D fructose producing (EC 1.1.1.15), encoded by WP_028610184.1 or WP_028611578.1 or WP_036720804.1.

Methane metabolism
- Formate + NAD+ → CO2 + NADH in the cytosol. Formate dehydrogenase (EC 1.2.1.2), encoded by (WP_028610778.1 and WP_028612772.1) or (WP_028612772.1 and WP_028612773.1).

Photosynthesis
- H+ + NADP+ + 2 Reduced ferredoxin ⇌ NADPH + 2 Oxidized ferredoxin in the cytosol. Ferredoxin---NADP+ reductase (EC 1.18.1.2), no gene assigned.

Respiratory chain
- NADP+ + Reduced ferredoxin ⇌ H+ + NADPH + Oxidized ferredoxin in the cytosol. FRDO (EC 1.18.1.2), no gene assigned.

Glycine, serine and threonine metabolism
- Glycine + H+ + Lipoylprotein → CO2 + S Aminomethyldihydrolipoylprotein in the cytosol. Glycine-cleavage complex (EC 1.4.4.2), no gene assigned.

One carbon pool by folate
- 5,6,7,8-Tetrahydrofolate + S Aminomethyldihydrolipoylprotein → 5,10-Methylenetetrahydrofolate + Ammonium + Dihydrolipolprotein in the cytosol. Glycine cleavage complex (EC 2.1.2.10), no gene assigned.

Central Metabolism
- H+ + NADPH + Succinic semialdehyde ⇌ Gamma-hydroxybutyrate + NADP+ in the cytosol. Gamma-hydroxybutyrate dehydrogenase (NADPH) (EC 1.1.1.-, 1.1.1.), encoded by WP_028612145.1.
- Myo-Inositol + NAD+ → H+ + NADH + 2-Inosose in the cytosol. Inositol 2-dehydrogenase (EC 1.1.1.18), encoded by WP_028612048.1 or WP_028612207.1 or WP_029192247.1.

Glucan Metabolism
- 3 H2O + Beta-1,3/1,4-glucan (Barley, n=4, Glc beta1->3,4 Glc) → 4 D-Glucose in the cytosol. Glucan hydrolysis by beta-1,4- and beta-1,3 glucosidase, encoded by WP_028609774.1 or WP_028611663.1.
- 5 H2O + Beta-1,3/1,4-glucan (Barley, n=6, Glc beta1->3,4 Glc) → 6 D-Glucose in the cytosol. Glucan hydrolysis by beta-1,4- and beta-1,3 glucosidase, encoded by WP_028609774.1 or WP_028611663.1.

Glyoxylate and dicarboxylate metabolism
- Glycolate + O2 → Glyoxylate + Hydrogen peroxide in the cytosol. Glycolate oxidase (EC 1.1.3.15), encoded by WP_029192864.1.
- Glyoxylate + H2O + O2 → H+ + Hydrogen peroxide + Oxalate in the cytosol. Glyoxylate dehydrogenase (EC 1.2.3.5), encoded by WP_028611874.1.

Glycogen Metabolism
- 1124 H2O + Glycogen (n=1500 repeat units) (glc alpha 1,4/6 glc) → 750 D-Glucose + 375 Maltose in the extracellular space. Glycogen hydrolysis by samylases, encoded by WP_051251417.1.

Calvin cycle/Pentose phosphate pathway
- (R)-S-Lactoylglutathione ⇌ Reduced glutathione + Methylglyoxal in the cytosol. Glyoxalase I; Ni-dependent (EC 4.4.1.5), encoded by WP_028611154.1.

Purine metabolism
- Guanosine + H2O → Guanine + D-Ribose in the cytosol. Gnnuc (EC 3.2.2.8), encoded by WP_028609708.1.
- ATP + IDP → ADP + ITP in the cytosol. Nucleoside diphosphate kinase  ATPIDP (EC 2.7.4.6), encoded by WP_028610532.1 or WP_028612167.1.

Glutathione metabolism
- 2 Reduced glutathione + Hydrogen peroxide → Oxidized glutathione + 2 H2O in the cytosol. Glutathione peridoxase (EC 1.11.1.9), encoded by WP_028608345.1 or WP_028612809.1.

Fatty acid elongation
- Acetyl-CoA + 20 H+ + 7 Malonyl-CoA + 14 NADPH → 7 CO2 + 8 CoA + 6 H2O + Hexadecanoate (n-C16:0) + 14 NADP+ in the cytosol. B-ketoacyl synthetase (palmitate, n-C16:0) (EC 2.3.1.85), encoded by WP_028611071.1 and WP_028611075.1.

Channel-type facilitator
- Potassium [cytosol] + H+ [extracellular space] → H+ [cytosol] + Potassium [extracellular space]. Potassium transport out via proton antiport, encoded by WP_028608658.1 or WP_028608660.1 or WP_028608661.1 or WP_028608662.1 or WP_036717486.1.

Laminarine Metabolism
- H2O + Laminaribiose → 2 D-Glucose in the cytosol. Laminaribiase, encoded by WP_028609774.1 or WP_028611663.1.

Inositol phosphate metabolism
- D-Glucose 6-phosphate → 1D-myo-Inositol 1-phosphate in the cytosol. Myo Inositol 1 phosphate synthase (EC 5.5.1.4), no gene assigned.

1 2 Propanediol Catabolism
- CoA + NAD+ + Propanal ⇌ H+ + NADH + Propanoyl-CoA in the cytosol. Methylmalonate-semialdehyde dehydrogenase (propanol) (EC 1.2.1.87), encoded by WP_029192834.1.

Inositol Metabolism
- CoA + Malonate semialdehyde + NAD+ → Acetyl-CoA + CO2 + NADH in the cytosol. Methylmalonate-semialdehyde dehydrogenase (malonic semialdehyde) (EC 1.2.1.27), encoded by WP_029192834.1.

Mannitol Metabolism
- NAD+ + D-Mannitol → D-Fructose + H+ + NADH in the cytosol. Mannitol dehydrogenase (fructose) (EC 1.1.1.67), encoded by WP_028610184.1.
- NAD+ + D-Mannitol ⇌ H+ + D-Mannose + NADH in the cytosol. Mannitol dehydrogenase (EC 1.1.1.255), encoded by WP_028610184.1.

Energy Metabolism
- FADH2 + 2 NAD+ + Ferredoxin (reduced form 4:2) ⇌ FAD + 2 NADH + Ferredoxin (oxidized form 4:2) in the cytosol. NAD:FAD oxidoreductase, no gene assigned.

Membrane bioenergetics
- H+ + NADH + Menaquinone 7 → NAD+ + Menaquinol 7 in the cytosol. NADH dehydrogenase  Menaquinone 7  no proton, encoded by WP_028608502.1 or WP_029192184.1 or WP_029192205.1.
- 2 H+ [cytosol] + Nitrate [cytosol] + Menaquinol 7 [cytosol] → H2O [cytosol] + Nitrite [cytosol] + 2 H+ [extracellular space] + Menaquinone 7 [cytosol]. Nitrate reductase, encoded by WP_028610749.1 and WP_051250827.1.

Other
- H+ + Ammonia ⇌ Ammonium in the cytosol. Ammomnium proton dissociation, spontaneous (no gene).

Biomass and maintenance functions
- ATP + H2O → ADP + H+ + Phosphate in the cytosol. Nucleoside-triphosphatase (ATP) (EC 3.6.4.9), encoded by WP_028609597.1 or WP_028610356.1 or WP_051250893.1.
- ATP + H2O → ADP + H+ + Phosphate in the cytosol. ATP maintenance requirement (EC 3.6.1.15, 3.6.1.3, 3.6.1.5), spontaneous (no gene).

Nitrite metabolism
- Nitrate + Reduced thioredoxin → H2O + Nitrite + Oxidized thioredoxin in the cytosol. NTRARz, encoded by WP_028612076.1.

Photorespiration/Glyoxylate Degredation
- H+ + Oxalate → CO2 + Formate in the cytosol. Oxalate decarboxylase (EC 4.1.1.2), encoded by WP_028610904.1.

Aromatic Acid Breakdown
- Phenylacetic acid [extracellular space] ⇌ Phenylacetic acid [periplasm]. Phenylacetic acid transport via outer membrane porin, encoded by WP_029192728.1.

Gluconeogenesis
- H+ + Pyruvate + Lipoamide → CO2 + S-Acetyldihydrolipoamide in the cytosol. Pyruvate dehydrogenase (lipoamide) (EC 1.2.4.1), no gene assigned.
- CoA + S-Acetyldihydrolipoamide ⇌ Acetyl-CoA + Dihydrolipoamide in the cytosol. Pyruvate dehydrogenase (dihydrolipoamide) reversible (EC 2.3.1.12), no gene assigned.

Respiration
- ATP + Diphosphate → ADP + Inorganic triphosphate in the cytosol. Polyphosphate kinase, encoded by WP_028611886.1.

Putative Transporters
- H+ [extracellular space] + Phenylpropanoate [extracellular space] ⇌ H+ [cytosol] + Phenylpropanoate [cytosol]. 3-phenylpropionate transport via proton symport, reversible, encoded by WP_028612860.1.

Raffinose Metabolism
- H2O + Raffinose → D-Fructose + Melibiose in the cytosol. Raffinose hydrolyzing enzyme (EC 3.2.1.26), encoded by WP_028608274.1 or WP_028610076.1.

Alternate Carbon source
- H2O + Raffinose → D-Fructose + Melibiose in the periplasm. Raffinose hydrolase (EC 3.2.1.26), encoded by WP_028610076.1.

PEP-dependent transporter
- Phosphoenolpyruvate [cytosol] + D-Sorbitol [extracellular space] → Pyruvate [cytosol] + D-Sorbitol 6-phosphate [cytosol]. D-sorbitol transport via PEP:Pyr PTS, no gene assigned.

Secondary transporters
- H+ [extracellular space] + D-Sorbitol [extracellular space] → H+ [cytosol] + D-Sorbitol [cytosol]. D sorbitol transport in via proton symport, encoded by WP_036719627.1.

Glycogen and sucrose metabolism
- D-Fructose 6-phosphate + UDPglucose → H+ + Sucrose 6-phosphate + UDP in the cytosol. Sucrose phosphate synthase (EC 2.4.1.14), no gene assigned.

SUCC transport
- ATP [cytosol] + H2O [cytosol] + Succinate [extracellular space] → ADP [cytosol] + H+ [cytosol] + Phosphate [cytosol] + Succinate [cytosol]. Succinate transport via ABC system, encoded by WP_036718946.1.

Phosphate and sulfur
- 4 H+ + 3 NADPH + Sulfite → 3 H2O + Hydrogen sulfide + 3 NADP+ in the cytosol. Sulfite reductase  NADPH2 (EC 1.8.1.2), encoded by WP_084134596.1.

Lipopolysaccharide biosynthesis
- DTDP-L-rhamnose + NADP+ ⇌ DTDP-4-dehydro-6-deoxy-L-mannose + H+ + NADPH in the cytosol. DTDP-4-dehydrorhamnose reductase (EC 1.1.1.133), encoded by WP_029192300.1.

Cofactor and Prosthetic Group Metabolism
- Hydrogen peroxide + Reduced thioredoxin → 2 H2O + Oxidized thioredoxin in the cytosol. Hydrogen peroxide reductase (thioredoxin) (EC 1.11.1.16), encoded by (WP_028609578.1 and WP_028612431.1) or (WP_028610325.1 and WP_028612076.1) or (WP_028610325.1 and WP_028612431.1) or (WP_028611635.1 and WP_028612076.1).

Tryptophan metabolism
- 2-Oxoglutarate + L-Tryptophan ⇌ L-Glutamate + Indolepyruvate in the cytosol. Tryptophan transaminase (EC 2.6.1.27), encoded by WP_028611474.1 or WP_028611955.1 or WP_029192133.1 or WP_029192280.1 or WP_029192829.1.

Aminosugar metabolism
- H2O + UDP-N-acetyl-D-glucosamine → N-Acetyl-D-mannosamine + H+ + UDP in the cytosol. UDP-N-acetyl-D-glucosamine 2-epimerase (Hydrolysis) (EC 5.1.3.7), encoded by WP_028608306.1 or WP_028609956.1.

UREA CYCLE
- 2 H+ + H2O + Urea → CO2 + 2 Ammonium in the cytosol. Urease (EC 3.5.1.5), encoded by WP_028611761.1 and WP_028611762.1 and WP_028611763.1.